A KEGG organism pathway
Organism: Campylobacter fetus subsp. venerealis 84-112 (Prokaryotes > Bacteria > Campylobacterota > Campylobacter)
Projected from a reference pathway through KEGG orthologs, so not all of it need apply to this organism.

[Reactions]
- L-Methionine => S-Adenosyl-L-methionine. Orthophosphate + Diphosphate + S-Adenosyl-L-methionine <=> ATP + L-Methionine + H2O (R00177, EC 2.5.1.6). Catalysed by S-adenosylmethionine synthetase: CSG_12730.
- 3-Dehydroshikimate => 3,5-Dehydroshikimate. 3-Dehydroshikimate + NADP+ <=> 3,5-Dehydroshikimate + NADPH + H+ (R12885, EC 1.1.1.25). Catalysed by shikimate dehydrogenase: CSG_8550.

Name of this pathway: Biosynthesis of various plant secondary metabolites - Campylobacter fetus subsp. venerealis 84-112
KEGG pathway cfz00999
Class: Metabolism > Biosynthesis of other secondary metabolites
